# Vesicle trafficking > endocytic trafficking

Organism: Ananas comosus
Source: MapMan bin assignment (PLAZA 5.0)

Vesicle trafficking > endocytic trafficking > ESCRT-mediated sorting (43):
Aco022246 Aco027878 LOC109711351 LOC109719647 LOC109720950 Aco004029 LOC109706143 Aco028340 Aco013094 LOC109718789 Aco027064 Aco031124 LOC109709307 Aco013145 Aco017056 LOC109718282 LOC109720704 Aco016246 Aco024742 Aco026896 Aco030086 LOC109711967 LOC109711872 LOC109723980 LOC109720397
Aco005840 LOC109718015 LOC109726170 LOC109717908 Aco006072 LOC109711372 LOC109728310 LOC109727618 LOC109712995 Aco015149 Aco015143 Aco019596 LOC109705475 Aco016258 Aco021498 Aco008156 LOC109714173 Aco018354

Vesicle trafficking > endocytic trafficking > Retromer-mediated protein recycling (10):
Aco001602 Aco011103 Aco015353 Aco019824 Aco023217 LOC109706836 LOC109708917 LOC109719149 LOC109720274 LOC109728147

Vesicle trafficking > endocytic trafficking > ubiquitylated cargo adaptation (14):
- Aco004419
- Aco004811
- Aco005400
- Aco007382
- Aco007655
- Aco007922
- Aco010100
- Aco022634
- Aco026864
- LOC109708761 (activating signal cointegrator 1 complex subunit 2 homolog)
- LOC109714008 (TOM1-like protein 2)
- LOC109716810 (target of Myb protein 1-like)
- LOC109718289 (myb-like protein AA)
- LOC109718782 (target of Myb protein 1-like)

Vesicle trafficking > endocytic trafficking > endocytic recycling (3):
LOC109712178, Aco030623, Aco025416

Vesicle trafficking > endocytic trafficking > clathrin-independent machinery (1):
LOC109714388

Identifier: 22.4
Parent bin: Vesicle trafficking
Child terms with annotated genes: Vesicle trafficking > endocytic trafficking > ESCRT-mediated sorting (43); Vesicle trafficking > endocytic trafficking > Retromer-mediated protein recycling (10); Vesicle trafficking > endocytic trafficking > ubiquitylated cargo adaptation (14); Vesicle trafficking > endocytic trafficking > endocytic recycling (3); Vesicle trafficking > endocytic trafficking > clathrin-independent machinery (1)
